Beta-ketoadipate pathway in Franzmannia pantelleriensis

Class: Aromatic compound metabolism. Proteins placed by automatic annotation (unreviewed entries).

Sub-pathway: 5-oxo-4,5-dihydro-2-furylacetate from catechol
Step 1 of 3: catechol 1,2-dioxygenase (EC 1.13.11.1). Genes: SAMN05192555_11216 (A0A1G9SFQ0)
  catechol + O2 = cis,cis-muconate + 2 H(+) [RHEA:23852]
Step 3 of 3: muconolactone Delta-isomerase (EC 5.3.3.4). Genes: SAMN05192555_11217 (A0A1G9SFT3)
  (S)-muconolactone = (4,5-dihydro-5-oxofuran-2-yl)-acetate [RHEA:12348]
